PlantSEED subsystem: UDP-D-galacturonate biosynthesis

Organism: Capsella rubella. PlantSEED functional roles with their genes and reactions; genes were assigned by protein similarity to curated Arabidopsis enzymes.

Galacturonokinase (EC 2.7.1.44)
  genes: Carubv10013782m
  ATP + D-Galacturonate <=> ADP + H+ + D-Galacturonate 1-phosphate
UDP-sugar pyrophosphorylase (EC 2.7.7.64)
  genes: Carubv10026051m, Carubv10024537m
  UTP + H+ + beta-L-Arabinose 1-phosphate <=> PPi + UDP-L-ARABINOSE
  PPi + UDPgalacturonate <=> UTP + H+ + D-Galacturonate 1-phosphate
  UTP + H+ + 1-Phospho-alpha-D-glucuronate <=> PPi + UDPglucuronate
UDP-glucuronate 4-epimerase (EC 5.1.3.6)
  genes: Carubv10013650m, Carubv10004864m, Carubv10001027m, Carubv10003353m, Carubv10024814m
  UDPglucuronate <=> UDPgalacturonate

Class: Carbohydrates

MetaCyc pathways covered: UDP-α-D-galacturonate biosynthesis II (from D-galacturonate); UDP-α-D-galacturonate biosynthesis I (from UDP-D-glucuronate)